Pathway: Aminobenzoate degradation - Azospirillum brasilense Az39
KEGG pathway abq00627
Organism: Azospirillum brasilense Az39 (Prokaryotes > Bacteria > Alphaproteobacteria > Azospirillum)
Projected from a reference pathway through KEGG orthologs, so not all of it need apply to this organism.
Class: Metabolism > Xenobiotics biodegradation and metabolism

Reactions
  Anthranilate => Anthraniloyl-CoA. ATP + Anthranilate + CoA <=> AMP + Diphosphate + Anthraniloyl-CoA (R00982, EC 6.2.1.32). Catalysed by 2-aminobenzoate-CoA ligase: ABAZ39_18115.
  Benzoyl phosphate => Benzoate. Benzoyl phosphate + H2O <=> Benzoate + Orthophosphate (R01421, EC 3.6.1.7). Catalysed by acylphosphatase: ABAZ39_31100.
  3,4-Dihydroxybenzoate => 4-Carboxy-2-hydroxymuconate semialdehyde. 3,4-Dihydroxybenzoate + Oxygen <=> 4-Carboxy-2-hydroxymuconate semialdehyde (R01632, EC 1.13.11.8). Catalysed by protocatechuate 4,5-dioxygenase, alpha chain: ABAZ39_27965; protocatechuate 4,5-dioxygenase, beta chain: ABAZ39_27960.
  Phenol => 4-Hydroxybenzoate. 4-Hydroxybenzoate <=> Phenol + CO2 (R01238, EC 4.1.1.61). Catalysed by flavin prenyltransferase: ABAZ39_09345.
  Crotonoyl-CoA => (S)-3-Hydroxybutanoyl-CoA. (S)-3-Hydroxybutanoyl-CoA <=> Crotonoyl-CoA + H2O (R03026, EC 4.2.1.17). Catalysed by enoyl-CoA hydratase: ABAZ39_14585.
  Benzonitrile => Benzoate. Benzonitrile + 2 H2O <=> Benzoate + Ammonia (R05591, EC 3.5.5.1). Catalysed by nitrilase: ABAZ39_29275.
  Benzamide => Benzoate. Benzamide + H2O <=> Benzoate + Ammonia (R05590, EC 3.5.1.4). Catalysed by amidase: ABAZ39_11745, amiE (ABAZ39_16400), ABAZ39_23975, ABAZ39_25850, ABAZ39_30290.
  3-O-Methylgallate => 2-Pyrone-4,6-dicarboxylate. 3-O-Methylgallate + Oxygen <=> 2-Pyrone-4,6-dicarboxylate + Methanol (R04280, EC 1.13.11.8). Catalysed by protocatechuate 4,5-dioxygenase, alpha chain: ABAZ39_27965; protocatechuate 4,5-dioxygenase, beta chain: ABAZ39_27960.
  2-Pyrone-4,6-dicarboxylate => (1E)-4-Oxobut-1-ene-1,2,4-tricarboxylate. 2-Pyrone-4,6-dicarboxylate + H2O <=> (1E)-4-Oxobut-1-ene-1,2,4-tricarboxylate (R04277, EC 3.1.1.57). Catalysed by 2-pyrone-4,6-dicarboxylate lactonase: ABAZ39_27970.
  Gallate => (1E)-4-Oxobut-1-ene-1,2,4-tricarboxylate. Gallate + Oxygen <=> (1E)-4-Oxobut-1-ene-1,2,4-tricarboxylate (R09565, EC 1.13.11.8). Catalysed by protocatechuate 4,5-dioxygenase, alpha chain: ABAZ39_27965; protocatechuate 4,5-dioxygenase, beta chain: ABAZ39_27960.
  3-O-Methylgallate => 4-Carboxy-2-hydroxy-6-methoxy-6-oxohexa-2,4-dienoate. 3-O-Methylgallate + Oxygen <=> 4-Carboxy-2-hydroxy-6-methoxy-6-oxohexa-2,4-dienoate (R09272, EC 1.13.11.8). Catalysed by protocatechuate 4,5-dioxygenase, alpha chain: ABAZ39_27965; protocatechuate 4,5-dioxygenase, beta chain: ABAZ39_27960.
  Links 4-Nitrobenzoate and 4-Hydroxylaminobenzoate. 4-Nitrobenzoate + 2 NADPH + 2 H+ <=> 4-Hydroxylaminobenzoate + 2 NADP+ + H2O (R13557, EC 1.7.1.-). Catalysed by 4-nitrobenzoate reductase: ABAZ39_26665.
  2-Hydroxy-2-hydropyrone-4,6-dicarboxylate + NAD+ <=> 2-Pyrone-4,6-dicarboxylate + NADH + H+ (R04278, EC 1.1.1.312). Catalysed by 2-hydroxy-4-carboxymuconate semialdehyde hemiacetal dehydrogenase: ABAZ39_27990.
  2-Hydroxy-2-hydropyrone-4,6-dicarboxylate + NADP+ <=> 2-Pyrone-4,6-dicarboxylate + NADPH + H+ (R04279, EC 1.1.1.312). Catalysed by 2-hydroxy-4-carboxymuconate semialdehyde hemiacetal dehydrogenase: ABAZ39_27990.

Compounds on the reference map, across all species
Catechol; Anthranilate; Phenol; 4-Hydroxybenzoate; Benzoate; 2,3-Dihydroxybenzoate; 3,4-Dihydroxybenzoate; Benzaldehyde; Aniline; p-Benzoquinone; Benzoyl-CoA; Hydroquinone; 4-Aminobenzoate; 3-Hydroxyanthranilate; 4-Hydroxybenzaldehyde; 4-Hydroxy-3-methoxy-benzaldehyde; 4-Nitrophenol; Crotonoyl-CoA; 1,2,3-Trihydroxybenzene; (S)-3-Hydroxybutanoyl-CoA; Gallate; o-Methoxyphenol; (R)-Mandelate; (S)-Mandelate; 2-Aminophenol; alpha-Oxo-benzeneacetic acid; Phloroglucinol; 2-Maleylacetate; 4-Nitrocatechol; Anthraniloyl-CoA; 4-Hydroxyaniline; Hydroxylaminobenzene; Phenolic phosphate; Benzene-1,2,4-triol; 4-Hydroxybenzoyl-CoA; (S)-4-Hydroxymandelate; 4-Nitrophenyl phosphate; 4-Hydroxyphenylglyoxylate; 2-Pyrone-4,6-dicarboxylate; 2-Aminomuconate semialdehyde; (1E)-4-Oxobut-1-ene-1,2,4-tricarboxylate; 4-Carboxy-2-hydroxymuconate semialdehyde; 2-Amino-5-oxocyclohex-1-enecarbonyl-CoA; 3-O-Methylgallate; Benzoyl phosphate; Vanillyl alcohol; 4-Aminobenzenesulfonate; Terephthalate; Parathion; Aminoparathion; Paraoxon; Diethylthiophosphoric acid; Diethylphosphoric acid; Vanillate; 4-Carboxy-4'-sulfoazobenzene; 4-Sulfocatechol; 3-Sulfomuconate; 4-Sulfolactone; Dihydrophloroglucinol; Nitrobenzene; Nitrosobenzene; 2-Hydroxy-1,4-benzoquinone; (R)-Mandelamide; 1,4-Cyclohexanedione; Benzonitrile; Benzamide; Syringic acid; 3-Nitrophenol; 3-Hydroxyaminophenol; Aminohydroquinone; Phenylboronic acid; o-Nitrobenzoate; o-Hydroxylaminobenzoate; Cyclopropanecarboxylate; Cyclopropanecarboxyl-CoA; 3-Hydroxy-5-oxohexanoate; 3-Hydroxy-5-oxohexanoyl-CoA; Thiobenzamide; Thiobenzamide S-oxide; Thiobenzamide S,S-dioxide; 5-Carboxyvanillic acid; 4-Carboxy-2-hydroxy-6-methoxy-6-oxohexa-2,4-dienoate; 5,5'-Dehydrodivanillate; 2,2',3-Trihydroxy-3'-methoxy-5,5'-dicarboxybiphenyl; 4-[2-(5-Carboxy-2-hydroxy-3-methoxyphenyl)-2-oxoethylidene]-2-hydroxy-2-pentenedioate; 4-Aminocatechol

Related pathways
  Chlorocyclohexane and chlorobenzene degradation; Benzoate degradation; Tryptophan metabolism
